One subsystem of Path2Models BMID000000140327, a genome-scale metabolic model of Acyrthosiphon pisum: 7 reactions and 18 genes.
The model assigns no subsystems; reactions are grouped by the KEGG pathway of their KEGG reaction, so a group may be only a fragment of its pathway. Arrows are two-way because the pipeline did not curate directions.

- H2O + 4-Glutathionyl cyclophosphamide <=> Aldophosphamide + glutathione in the intracellular. 4-glutathionyl cyclophosphamide hydrolase (EC 2.5.1.18), encoded by LOC100163775 or 100166353 or LOC100167548 or LOC100167906 or LOC100168419. KEGG R08280.
- H(+) + NADH(2-) + Aldophosphamide <=> Alcophosphamide + NAD(+) in the intracellular. alcophosphamide:NAD+ oxidoreductase (EC 1.1.1.1), encoded by Fdh. KEGG R08281.
- H(+) + NADH(2-) + 3-Carbamoyl-2-phenylpropionaldehyde <=> 2-Phenyl-1,3-propanediol monocarbamate + NAD(+) in the intracellular. 2-phenyl-1,3-propanediol monocarbamate:NAD+ oxidoreductase (EC 1.1.1.1), encoded by Fdh. KEGG R08306.
- H(+) + NADH(2-) + 5-Phenyl-1,3-oxazinane-2,4-dione <=> 4-Hydroxy-5-phenyltetrahydro-1,3-oxazin-2-one + NAD(+) in the intracellular. 4-hydroxy-5-phenyltetrahydro-1,3-oxazin-2-one:NAD+ oxidoreductase (EC 1.1.1.1), encoded by Fdh. KEGG R08310.
- H(+) + Codeine-6-glucuronide + UDP <=> codeine(1+) + UDP-alpha-D-glucuronate(3-) in the intracellular. R08261 (EC 2.4.1.17), encoded by LOC100160142 or LOC100160202 or LOC100160324 or LOC100160380 or LOC100160783 or LOC100161224 or LOC100161787 or LOC100163870 or LOC100164169 or LOC100166729 or LOC100169323 or LOC100169551. KEGG R08261.
- H(+) + UDP + Morphine-3-glucuronide <=> morphine(1+) + UDP-alpha-D-glucuronate(3-) in the intracellular. R08262 (EC 2.4.1.17), encoded by LOC100160142 or LOC100160202 or LOC100160324 or LOC100160380 or LOC100160783 or LOC100161224 or LOC100161787 or LOC100163870 or LOC100164169 or LOC100166729 or LOC100169323 or LOC100169551. KEGG R08262.
- H(+) + UDP + Morphine-6-glucuronide <=> morphine(1+) + UDP-alpha-D-glucuronate(3-) in the intracellular. R08263 (EC 2.4.1.17), encoded by LOC100160142 or LOC100160202 or LOC100160324 or LOC100160380 or LOC100160783 or LOC100161224 or LOC100161787 or LOC100163870 or LOC100164169 or LOC100166729 or LOC100169323 or LOC100169551. KEGG R08263.

Genes: LOC100163775, 100166353, LOC100167548, LOC100167906, LOC100168419, Fdh, LOC100160142, LOC100160202, LOC100160324, LOC100160380, LOC100160783, LOC100161224, LOC100161787, LOC100163870, LOC100164169, LOC100166729, LOC100169323, LOC100169551

Subsystem: Drug metabolism - cytochrome P450